Exopolysaccharide biosynthesis - Staphylococcus xylosus SMQ-121
KEGG pathway sxl00543
Organism: Staphylococcus xylosus SMQ-121 (Prokaryotes > Bacteria > Bacilli > Staphylococcus)
Genes are placed on KEGG's reference pathway by orthology. The organism may not use every step.
Class: Metabolism > Glycan biosynthesis and metabolism

Extracellular polysaccharides or exopolysaccharides (EPS) are diverse macromolecules synthesized by microorganisms and secreted into the surrounding environment. Major parts of biofilms for bacterial communities are formed by exopolysaccharides, such as colonic acid, alginate, Psl polysaccharide, poly-N-acetyl-glucosamine and vibrio polysaccharide. Other examples of EPSs include amylovoran and stewartan in plant-pathogenic bacteria, as well as industrially used xanthan.

Genes:
- SXYLSMQ121_1949: Undecaprenyl-phosphate N-acetylglucosaminyl 1-phosphate transferase [K02851; EC 2.7.8.33, 2.7.8.35]
- SXYLSMQ121_0110: Polysaccharide intercellular adhesin (PIA) biosynthesis N-glycosyltransferase IcaA [K11936; EC 2.4.1.-]
- SXYLSMQ121_2236: Serine acetyltransferase [K00640; EC 2.3.1.30]
